A KEGG organism pathway
Organism: Leucobacter triazinivorans (Prokaryotes > Bacteria > Actinomycetota > Leucobacter)
Genes are placed on KEGG's reference pathway by orthology. The organism may not use every step.

Reaction sequence 1:
(1) D-Fructose 6-phosphate => D-Glucosamine 6-phosphate. L-Glutamine + D-Fructose 6-phosphate <=> L-Glutamate + D-Glucosamine 6-phosphate (R00768, EC 2.6.1.16). Catalysed by glutamine---fructose-6-phosphate transaminase (isomerizing): glmS (EVS81_03800).
(2) D-Glucosamine 6-phosphate <=> alpha-D-Glucosamine 1-phosphate. alpha-D-Glucosamine 1-phosphate <=> D-Glucosamine 6-phosphate (R02060, EC 5.4.2.10). Catalysed by phosphoglucosamine mutase: EVS81_03960.
(3) alpha-D-Glucosamine 1-phosphate => N-Acetyl-alpha-D-glucosamine 1-phosphate. Acetyl-CoA + alpha-D-Glucosamine 1-phosphate <=> CoA + N-Acetyl-alpha-D-glucosamine 1-phosphate (R05332, EC 2.3.1.157). Catalysed by bifunctional UDP-N-acetylglucosamine pyrophosphorylase / glucosamine-1-phosphate N-acetyltransferase: glmU (EVS81_13505).
(4) N-Acetyl-alpha-D-glucosamine 1-phosphate => UDP-N-acetyl-alpha-D-glucosamine. UTP + N-Acetyl-alpha-D-glucosamine 1-phosphate <=> Diphosphate + UDP-N-acetyl-alpha-D-glucosamine (R00416, EC 2.7.7.23). Catalysed by bifunctional UDP-N-acetylglucosamine pyrophosphorylase / glucosamine-1-phosphate N-acetyltransferase: glmU.
(5) UDP-N-acetyl-alpha-D-glucosamine => UDP-N-acetyl-3-(1-carboxyvinyl)-D-glucosamine. Phosphoenolpyruvate + UDP-N-acetyl-alpha-D-glucosamine <=> UDP-N-acetyl-3-(1-carboxyvinyl)-D-glucosamine + Orthophosphate (R00660, EC 2.5.1.7). Catalysed by UDP-N-acetylglucosamine 1-carboxyvinyltransferase: murA (EVS81_15305).
(6) UDP-N-acetyl-3-(1-carboxyvinyl)-D-glucosamine => UDP-N-acetylmuramate. UDP-N-acetylmuramate + NAD+ <=> UDP-N-acetyl-3-(1-carboxyvinyl)-D-glucosamine + NADH + H+ (R03191, EC 1.3.1.98). Catalysed by UDP-N-acetylmuramate dehydrogenase: EVS81_07510. Alternatively: UDP-N-acetylmuramate + NADP+ <=> UDP-N-acetyl-3-(1-carboxyvinyl)-D-glucosamine + NADPH + H+ (R03192, EC 1.3.1.98). Catalysed by UDP-N-acetylmuramate dehydrogenase: EVS81_07510.

Reaction sequence 2:
(1) alpha-D-Glucose => alpha-D-Glucose 6-phosphate. ATP + alpha-D-Glucose <=> ADP + alpha-D-Glucose 6-phosphate (R01786, EC 2.7.1.2). Catalysed by glucokinase: EVS81_07160. Alternatively: Polyphosphate + alpha-D-Glucose <=> Polyphosphate + alpha-D-Glucose 6-phosphate (R02189, EC 2.7.1.63). Catalysed by polyphosphate glucokinase: EVS81_10115.
(2) alpha-D-Glucose 6-phosphate <=> D-Glucose 1-phosphate. D-Glucose 1-phosphate <=> alpha-D-Glucose 6-phosphate (R00959, EC 5.4.2.2). Catalysed by phosphoglucomutase: EVS81_11050.
(3) D-Glucose 1-phosphate <=> UDP-glucose. UTP + D-Glucose 1-phosphate <=> Diphosphate + UDP-glucose (R00289, EC 2.7.7.9). Catalysed by UTP--glucose-1-phosphate uridylyltransferase: galU (EVS81_12300).

Reaction sequence 3:
(1) D-Fructose 6-phosphate <=> D-Mannose 6-phosphate. D-Mannose 6-phosphate <=> D-Fructose 6-phosphate (R00772, EC 5.3.1.8). Catalysed by mannose-6-phosphate isomerase: manA (EVS81_11790).
(2) D-Mannose 6-phosphate <=> D-Mannose 1-phosphate (R01818, EC 5.4.2.8). Catalysed by phosphomannomutase: EVS81_11195.
(3) D-Mannose 1-phosphate <=> GDP-mannose. GTP + D-Mannose 1-phosphate <=> Diphosphate + GDP-mannose (R00885, EC 2.7.7.13). Catalysed by mannose-1-phosphate guanylyltransferase: EVS81_11160.

Reaction sequence 4:
(1) UDP-glucose <=> UDP-alpha-D-galactose (R00291, EC 5.1.3.2). Catalysed by UDP-glucose 4-epimerase: galE (EVS81_11645).
(2) UDP-alpha-D-galactose <=> UDP-alpha-D-galactofuranose (R00505, EC 5.4.99.9). Catalysed by UDP-galactopyranose mutase: glf (EVS81_11770).

Further reactions:
  UDP-glucose => UDP-glucuronate. UDP-glucose + H2O + 2 NAD+ <=> UDP-glucuronate + 2 NADH + 2 H+ (R00286, EC 1.1.1.22). Catalysed by UDPglucose 6-dehydrogenase: EVS81_07200.
  D-Glucosamine 6-phosphate => D-Fructose 6-phosphate. D-Glucosamine 6-phosphate + H2O <=> D-Fructose 6-phosphate + Ammonia (R00765, EC 3.5.99.6). Catalysed by glucosamine-6-phosphate deaminase: nagB (EVS81_07120).
  Chitin => N-Acetyl-D-glucosamine. Chitin + H2O <=> N-Acetyl-D-glucosamine + Chitin (R01206, EC 3.2.1.14). Catalysed by chitinase: EVS81_14035.
  N-Acetyl-D-glucosamine 6-phosphate => D-Glucosamine 6-phosphate. N-Acetyl-D-glucosamine 6-phosphate + H2O <=> D-Glucosamine 6-phosphate + Acetate (R02059, EC 3.5.1.25). Catalysed by N-acetylglucosamine-6-phosphate deacetylase: nagA (EVS81_07330).
  Chitin => Chitobiose. Chitin + H2O <=> Chitobiose + Chitin (R02334, EC 3.2.1.14). Catalysed by chitinase: EVS81_14035.
  Chitobiose => N-Acetyl-D-glucosamine. Chitobiose + H2O <=> 2 N-Acetyl-D-glucosamine (R00022, EC 3.2.1.52). Catalysed by beta-N-acetylhexosaminidase: EVS81_07155, EVS81_00410.
  alpha-D-Glucose 6-phosphate <=> beta-D-Fructose 6-phosphate (R02740, EC 5.3.1.9). Catalysed by glucose-6-phosphate isomerase: EVS81_00905.
  alpha-D-Glucose 6-phosphate <=> D-Fructose 6-phosphate (R13199, EC 5.3.1.9). Catalysed by glucose-6-phosphate isomerase: EVS81_00905.
  UDP-L-arabinose <=> UDP-L-arabinofuranose (R09009, EC 5.4.99.9). Catalysed by UDP-galactopyranose mutase: glf.

Name of this pathway: Amino sugar and nucleotide sugar metabolism - Leucobacter triazinivorans
KEGG pathway ltr00520
Class: Metabolism > Glycan biosynthesis and metabolism

Modules complete in this genome:
  UDP-Glc biosynthesis, Glc => UDP-Glc (M00549)
  UDP-GlcNAc biosynthesis, prokaryotes, Fru-6P => UDP-GlcNAc (M00909)
  UDP-MurNAc biosynthesis, Fru-6P => UDP-MurNAc (M00995)
  UDP-Galf biosynthesis, UDP-Glc => UDP-Galf (M01004)
  GDP-Man biosynthesis, Fru-6P => GDP-Man (M01000)
